Cytoskeleton organisation > microfilament network > actin polymerisation > SCAR/WAVE ARP2/3-activating complex > component PIROGI
Dioscorea dumetorum, MapMan bin assignment (PLAZA 5.0)

Identifier: 20.2.2.2.1
Parent bin: Cytoskeleton organisation > microfilament network > actin polymerisation > SCAR/WAVE ARP2/3-activating complex

Genes assigned to this bin (1):
- DDU407G0264
